Organism: Lactuca sativa
Source: MapMan bin assignment (PLAZA 5.0)

Genes assigned to this bin (1):
- Lsat_1_v5_gn_4_161581

MapMan bin: RNA processing > organelle machinery > post-transcriptional gene expression regulation > plastidial mRNA processing factor (DG1)
Identifier: 16.11.5.11
Parent bin: RNA processing > organelle machinery > post-transcriptional gene expression regulation
